One subsystem of 2489010.4 (emmamglass/ProbioticsAndWomensHealth), a genome-scale metabolic model of Klebsiella africana: 15 reactions and 24 genes.
The model file names no subsystems; reactions are grouped by the subsystem or pathway that their identifiers have in BiGG, VMH, KEGG or MetaCyc, so a group may be only a fragment of its pathway.
The model names genes by KEGG entries, such as dsl:Dacsa_2944. These are probably homologs, not this organism's own genes.

- Pyridoxol + NADP <=> Pyridoxal + NADPH + H+ in the cytosol. PYRIDOXINE-4-DEHYDROGENASE-RXN (EC 1.1.1.65), encoded by dsl:Dacsa_2944 or aba:Acid345_2253 or kqu:AVR78_00195 or ebg:FAI37_18135 or rru:Rru_A1059 or lxl:KDY119_02754 or bur:Bcep18194_B2855 or bur:Bcep18194_B1236.
- ATP + Pyridoxal <=> Pyridoxal phosphate + ADP + H+ in the cytosol. Rxnbwi-11.D (EC 2.7.1.35), encoded by kqu:AVR78_23410 or dko:I596_2873 or rsk:RSKD131_0231 or kqv:B8P98_12620.
- 4-(Phosphonooxy)-threonine + NAD <=> 2-Amino-3-oxo-4-phosphonooxybutyrate + NADH + H+ in the cytosol. NAD-dependent threonine 4-phosphate dehydrogenase (EC 1.1.1.262), encoded by achr:C2U31_14720 or rhk:Kim5_PC00514 or rhj:HZY79_12550 or kqv:B8P98_23500.
- H+ + 2-Amino-3-oxo-4-phosphonooxybutyrate => 3-Amino-2-oxopropyl phosphate + CO2 in the cytosol. rxn05116, encoded by achr:C2U31_14720 or rhk:Kim5_PC00514 or rhj:HZY79_12550 or kqv:B8P98_23500.
- 3-Amino-2-oxopropyl phosphate + 1-deoxy-D-xylulose5-phosphate => 2 H2O + Phosphate + H+ + Pyridoxine phosphate in the cytosol. pyridoxine 5'-phosphate synthase (EC 2.6.99.2), encoded by ctt:CtCNB1_0984 or kqu:AVR78_24020.
- ATP + Pyridoxol <=> Pyridoxine phosphate + ADP + H+ in the cytosol. 2.7.1.35 (Plastidal) (EC 2.7.1.-), encoded by kqu:AVR78_23410 or dko:I596_2873 or rsk:RSKD131_0231 or kqv:B8P98_12620.
- O2 + Pyridoxine phosphate => Pyridoxal phosphate + H2O2 in the cytosol. 1.4.3.5 (Plastidal), encoded by kpn:KPN_01976.
- PM + ATP <=> Pyridoxamine phosphate + ADP + H+ in the cytosol. 2.7.1.35 (Plastidal), encoded by kqu:AVR78_23410 or dko:I596_2873 or rsk:RSKD131_0231 or kqv:B8P98_12620.
- H2O + O2 + Pyridoxamine phosphate => NH3 + Pyridoxal phosphate + H2O2 in the cytosol. 1.4.3.5 (Plastidal), encoded by kpn:KPN_01976.
- H2O + 4-(Phosphonooxy)-threonine => 4-Hydroxy-L-threonine + Phosphate in the cytosol. O-Phospho-4-hydroxy-L-threonine phospho-lyase (adding water) (EC 4.2.3.1), encoded by chyo:CHH_0674 or kpu:KP1_0823.
- O2 + Pyridoxol => H2O2 + Pyridoxal in the cytosol. Pyridoxine:oxygen oxidoreductase (deaminating) (EC 1.1.3.12, 1.4.3.5), encoded by kpn:KPN_01976.
- PM + H2O + O2 => NH3 + H2O2 + Pyridoxal in the cytosol. Pyridoxamine:oxygen oxidoreductase (deaminating) (EC 1.4.3.5), encoded by kpn:KPN_01976.
- H2O + NAD + D-Erythrose4-phosphate <=> 4-Phosphoerythronate + NADH + 2 H+ in the cytosol. D-erythrose 4-phosphate:NAD+ oxidoreductase (EC 1.2.1.72), encoded by kva:Kvar_0712.
- 4-Phosphoerythronate + NAD <=> 2-Oxo-3-hydroxy-4-phosphobutanoate + NADH + H+ in the cytosol. 4-phospho-D-erythronate:NAD+ 2-oxidoreductase (EC 1.1.1.290), encoded by kpu:KP1_3959.
- 4-(Phosphonooxy)-threonine + 2-Oxoglutarate <=> L-Glutamate + 2-Oxo-3-hydroxy-4-phosphobutanoate in the cytosol. O-Phospho-4-hydroxy-L-threonine:2-oxoglutarate aminotransferase (EC 2.6.1.52), encoded by kpm:KPHS_18150.

Subsystem: Vitamin B6 metabolism